MapMan bin: Protein modification > glycosylation > N-linked glycosylation > dolichol-phosphate-linked oligosaccharide precursor assembly > alpha-1,3-glucosyltransferase (ALG6)
Species: Actinidia chinensis
Database: MapMan bin assignment (PLAZA 5.0)
Identifier: 18.1.1.4.9
Parent bin: Protein modification > glycosylation > N-linked glycosylation > dolichol-phosphate-linked oligosaccharide precursor assembly

Genes assigned to this bin (1):
- Actinidia17633
